Bzw1
Organism: Mus musculus (translated from human by orthology)
Evidence: text mining, prediction, high-throughput screens or automatic expansion of pathway diagrams; not curated as such by hand
Identifier: Q9CQC6
Protein name: eIF5-mimic protein 2

Text-mined or predicted regulation:
- Transcription factors without a cited paper, each regulates transcription of Bzw1: Cebpa, Ctcf, Ets1, Foxa1, Hnf4a, Stat1, Tfap2c [PAZAR, DoRothEA confidence D]; Egr1 [ENCODE-proximal, JASPAR, PAZAR, DoRothEA confidence C]; Elk1, Kmt2a, Rara, Srebf1, Zhx2 [ReMap, DoRothEA confidence D]; Zbtb33 [ENCODE-proximal]